Fusobacterium nucleatum KCOM3205

Carbohydrate-active enzymes of this genome, by CAZy family (locus or protein name [GenBank protein]).
Taxonomy ID: 851
Lineage: cellular organisms; Bacteria; Fusobacteriati; Fusobacteriota; Fusobacteriia; Fusobacteriales; Fusobacteriaceae; Fusobacterium
Glycoside Hydrolases (GH) in 5 proteins; GlycosylTransferases (GT) in 24 proteins; Carbohydrate Esterases (CE) in 3 proteins; Carbohydrate-Binding Modules (CBM) in 3 proteins

GH73 (1): KST86_01440 [WYA07568.1]
GH77 (1): KST86_04950 (MalQ) [WYA08218.1]
GH191 (1): KST86_07740 [WYA06817.1]
GT2 (4): KST86_01030 [WYA07486.1]; KST86_01640 [WYA07607.1]; KST86_03910 [WYA08027.1]; KST86_00950 [WYA07473.1]
GT4 (4): KST86_00555 (fragment) [WYA08272.1]; KST86_08005 [WYA06865.1]; KST86_00960 [WYA07475.1]; KST86_07725 (PelF) [WYA06814.1]
GT4+CE4 (1): KST86_07765 [WYA06822.1]
GT5 (1): KST86_04975 [WYA08223.1]
GT9 (5): KST86_03905 [WYA08026.1]; KST86_08015 [WYA06867.1]; KST86_04335 [WYA08107.1]; KST86_03890 [WYA08023.1]; KST86_03900 [WYA08025.1]
GT19 (1): KST86_06145 (LpxB) [WYA06520.1]
GT28 (1): KST86_08790 (MurG) [WYA07013.1]
GT30 (1): KST86_01350 (TrmB) [WYA07550.1]
GT35 (1): KST86_04955 [WYA08219.1]
GT51 (2): KST86_06215 (PbpC) [WYA06533.1]; KST86_03985 [WYA08041.1]
GT104 (1): KST86_05595 (EarP) [WYA06416.1]
GT119 (2): KST86_04195 (RodA) [WYA08080.1]; KST86_10385 [WYA07272.1]
CE9 (1): KST86_03675 (NagA) [WYA07983.1]
CE11 (1): KST86_06165 (LpxC) [WYA06524.1]
CBM48+GH13 (2): KST86_04960 (GlgB) [WYA08220.1]; KST86_05210 [WYA08270.1]
CBM50+CBM50 (1): KST86_03265 [WYA07903.1]